Pathway: Cornified envelope formation - Lagopus muta (rock ptarmigan)
KEGG pathway lmut04382
Organism: Lagopus muta (rock ptarmigan) (Eukaryotes > Animals > Birds > Galliformes)
Genes are placed on KEGG's reference pathway by orthology. The organism may not use every step.
Class: Organismal Systems > Development and regeneration

Interactions and regulation (reference wiring, genes placed by orthology)
* Ultra-long-chain omega-hydroxy fatty acid binds the complex of 125685378 [KRT2] group (125685378 [KRT2], 125685379 [KRT2], 125685400 [KRT2], 125685404 [KRT2], 125685405 [KRT2], 125685406 [KRT2], 125685407 [KRT2], 125685409 [KRT2], 125685410 [KRT2], 125685411 [KRT2], 125685413 [KRT2], 125685416 [KRT2], 125685417 [KRT2], 125685446 [KRT2], 125685447 [KRT2]) + 125690878 [DSG2]/125690879 [DSG4].

Genes
* SPTLC1 (125686811): serine palmitoyltransferase 1 [K00654; EC 2.3.1.50]
* SPTLC3 (125689013): serine palmitoyltransferase 3 isoform X1 [K00654; EC 2.3.1.50]
* SPTLC2 (125695574): serine palmitoyltransferase 2 [K00654; EC 2.3.1.50]
* UGCG (125687355): ceramide glucosyltransferase isoform X1 [K00720; EC 2.4.1.80]
* FURIN (125698276): furin isoform X1 [K01349; EC 3.4.21.75]
* CAPN11 (125689414): calpain-11 [K01367; EC 3.4.22.52]
* BLMH (125703165): bleomycin hydrolase isoform X1 [K01372; EC 3.4.22.40]
* 125703477: protein-arginine deiminase type-1-like [K01481; EC 3.5.3.15]
* 125703478: LOW QUALITY PROTEIN: protein-arginine deiminase type-1-like [K01481; EC 3.5.3.15]
* 125703479: protein-arginine deiminase type-2-like [K01481; EC 3.5.3.15]
* HAL (125700505): histidine ammonia-lyase [K01745; EC 4.3.1.3]
* 125687644: LOW QUALITY PROTEIN: serine/threonine-protein phosphatase 2A 65 kDa regulatory subunit A alpha isoform-like [K03456]
* PPP2R2A (125685166): serine/threonine-protein phosphatase 2A 55 kDa regulatory subunit B alpha isoform isoform X1 [K04354]
* PPP2R2C (125691754): protein phosphatase 2, regulatory subunit B, gamma isoform X1 [K04354]
* PPP2R2D (125692875): serine/threonine-protein phosphatase 2A 55 kDa regulatory subunit B delta isoform [K04354]
* PPP2R2B (125699996): serine/threonine-protein phosphatase 2A 55 kDa regulatory subunit B beta isoform isoform X1 [K04354]
* PPP2CB (125692383): serine/threonine-protein phosphatase 2A catalytic subunit beta isoform [K04382; EC 3.1.3.16]
* PPP2CA (125700063): serine/threonine-protein phosphatase 2A catalytic subunit alpha isoform [K04382; EC 3.1.3.16]
* KDSR (125690828): 3-ketodihydrosphingosine reductase [K04708; EC 1.1.1.102]
* 125701040: protein-glutamine gamma-glutamyltransferase E-like [K05620; EC 2.3.2.13]
* 125691030: protein-glutamine gamma-glutamyltransferase 5-like isoform X1 [K05622; EC 2.3.2.13]
* ABCA12 (125696591): ATP-binding cassette, subfamily A (ABC1), member 12 [K05646]
* TJP1 (125698268): tight junction protein ZO-1 isoform X1 [K05701]
* CLDN10 (125687898): claudin-10 isoform X1 [K06087]
* CLDN34 (125688125): claudin-34 [K06087]
* 125688291: claudin-8-like [K06087]
* 125688292: claudin-8-like [K06087]
* CLDN20 (125689911): claudin-20 [K06087]
* CLDN23 (125691886): claudin-23 [K06087]
* 125692045: claudin-22-like [K06087]
* 125692046: claudin-22-like [K06087]
* CLDN12 (125695898): claudin-12 [K06087]
* CLDN18 (125697522): claudin-18 isoform X1 [K06087]
* CLDN11 (125697546): claudin-11 [K06087]
* 125697647: claudin-19-like [K06087]
* CLDN16 (125697779): claudin-16 [K06087]
* CLDN1 (125697782): claudin-1 [K06087]
* CLDN14 (125699451): claudin-14 [K06087]
* CLDN2 (125699796): claudin-2 [K06087]
* CLDN5 (125701942): claudin-5 [K06087]
* 125703086: claudin-4-like [K06087]
* 125703087: claudin-3-like [K06087]
* CLDN4 (125703088): claudin-4 [K06087]
* CLDN19 (125703395): claudin-19 isoform X1 [K06087]
* 125703496: claudin-16-like [K06087]
* CLDN25 (125703662): putative claudin-25 [K06087]
* OCLN (125685074): occludin [K06088]
* COL4A2 (125688193): collagen alpha-2(IV) chain [K06237]
* COL4A1 (125688194): collagen alpha-1(IV) chain isoform X1 [K06237]
* COL4A4 (125697841): collagen alpha-4(IV) chain [K06237]
* COL4A3 (125697842): collagen alpha-3(IV) chain isoform X1 [K06237]
* COL4A6 (125699910): collagen alpha-6(IV) chain [K06237]
* COL4A5 (125699911): collagen alpha-5(IV) chain [K06237]
* LAMA3 (125691425): laminin, alpha 3/5 [K06240]
* LAMA5 (125701434): laminin, alpha 3/5 [K06240]
* LAMB3 (125684158): laminin, beta 3 [K06244]
* LAMC2 (125693240): laminin, gamma 2 [K06246]
* ITGA6 (125697164): integrin alpha-6 isoform X1 [K06485]
* ITGB4 (125702159): integrin beta-4 isoform X1 [K06525]
* 125690878: desmoglein 2 [K07597]
* 125690879: desmoglein 4 [K07599]
* COL17A1 (125694248): collagen type XVII alpha [K07603]
* 125684346: keratin, type I cytoskeletal 19-like [K07604]
* 125684347: keratin, type I cytoskeletal 16-like [K07604]
* 125684452: keratin, type I cytoskeletal 12-like [K07604]
* 125684453: keratin, type I cytoskeletal 20-like [K07604]
* KRT23 (125684455): keratin, type I cytoskeletal 23 [K07604]
* 125684745: keratin, type I cytoskeletal 13-like [K07604]
* 125684746: keratin, type I cytoskeletal 13-like [K07604]
* 125684747: keratin, type I cytoskeletal 14 isoform X1 [K07604]
* 125684748: keratin, type I cytoskeletal 19-like [K07604]
* 125684749: keratin, type I cytoskeletal 16-like isoform X1 [K07604]
* 125684750: keratin, type I cytoskeletal 19 [K07604]
* 125684751: keratin, type I cytoskeletal 19-like [K07604]
* 125684752: keratin, type I cytoskeletal 14-like [K07604]
* KRT18 (125685418): keratin, type I cytoskeletal 18 [K07604]
* 125685378: keratin, type II cytoskeletal cochleal-like [K07605]
* 125685379: keratin, type II cytoskeletal 7-like [K07605]
* 125685400: keratin, type II cytoskeletal cochleal-like [K07605]
* 125685404: keratin, type II cytoskeletal 6A-like [K07605]
* 125685405: keratin, type II cytoskeletal 3-like [K07605]
* 125685406: keratin, type II cytoskeletal 6C-like [K07605]
* 125685407: keratin, type II cytoskeletal 6C-like [K07605]
* 125685409: keratin, type II cytoskeletal 4-like [K07605]
* 125685410: keratin, type II cytoskeletal 6B-like [K07605]
* 125685411: keratin, type II cytoskeletal 4-like [K07605]
* 125685413: keratin, type II cytoskeletal 5-like [K07605]
* 125685416: keratin, type II cytoskeletal 75-like [K07605]
* 125685417: keratin, type II cytoskeletal 8-like [K07605]
* 125685446: keratin, type II cytoskeletal cochleal [K07605]
* 125685447: keratin, type II cytoskeletal 80-like isoform X1 [K07605]
* ST14 (125703577): suppressor of tumorigenicity 14 protein isoform X1 [K08670; EC 3.4.21.109]
* PCSK6 (125698064): proprotein convertase subtilisin/kexin type 6 [K08672; EC 3.4.21.-]
* EPHX2 (125689783): bifunctional epoxide hydrolase 2 [K08726; EC 3.3.2.10, 3.1.3.76]
* SLC27A1 (125686304): solute carrier family 27 (fatty acid transporter), member 1/4 [K08745; EC 6.2.1.-]
* SLC27A4 (125702696): solute carrier family 27 (fatty acid transporter), member 1/4 [K08745; EC 6.2.1.-]
* JUP (125684669): junction plakoglobin [K10056]
* ELOVL1 (125693302): elongation of very long chain fatty acids protein 1 [K10247; EC 2.3.1.199]
* ELOVL4 (125688648): elongation of very long chain fatty acids protein 4 isoform X1 [K10249; EC 2.3.1.199]
* DSP (125691466): desmoplakin isoform X1 [K10381]
* DST (125689397): dystonin isoform X1 [K10382]
* EVPL (125702091): envoplakin [K10383]
* PPL (125700867): periplakin isoform X1 [K10386]
* PKP1 (125684279): plakophilin-1 [K10387]
* 125690808: LOW QUALITY PROTEIN: plectin-like [K10388]
* PPP2R3B (125688403): serine/threonine-protein phosphatase 2A regulatory subunit B'' subunit beta isoform X1 [K11583]
* PPP2R3C (125694337): serine/threonine-protein phosphatase 2A regulatory subunit B'' subunit gamma isoform X1 [K11583]
* PPP2R3A (125697326): serine/threonine-protein phosphatase 2A regulatory subunit B'' subunit alpha isoform X1 [K11583]
* PPP2R5A (125688677): serine/threonine-protein phosphatase 2A 56 kDa regulatory subunit alpha isoform [K11584]
* PPP2R5D (125688892): serine/threonine-protein phosphatase 2A 56 kDa regulatory subunit delta isoform isoform X1 [K11584]
* PPP2R5C (125694419): serine/threonine-protein phosphatase 2A 56 kDa regulatory subunit gamma isoform isoform X1 [K11584]
* PPP2R5E (125694478): serine/threonine-protein phosphatase 2A 56 kDa regulatory subunit epsilon isoform isoform X1 [K11584]
* PKP2 (125697972): plakophilin 2 [K12642]
* ABHD5 (125696375): 1-acylglycerol-3-phosphate O-acyltransferase ABHD5 isoform X1 [K13699; EC 2.3.1.51]
* COL7A1 (125698922): collagen type VII alpha [K16628]
* PNPLA1 (125684261): omega-hydroxyceramide transacylase [K16813; EC 2.3.1.296]
* GBA2 (125686842): non-lysosomal glucosylceramidase [K17108; EC 3.2.1.45]
* S100A10 (125685672): protein S100-A10 [K17274]
* 125685808: protein MRP-126 [K21128]
* S100A1 (125685739): protein S100-A1 [K23758]
* 125685796: protein S100-A6 [K23764]
* S100A11 (125685745): protein S100-A11/13 [K23765]
* 125685761: protein S100-A14-like [K23767]
* S100A16 (125685756): protein S100-A16 [K23768]
* CERS3 (125698426): ceramide synthase 3 isoform X1 [K24622; EC 2.3.1.297, 2.3.1.298]
* KAZN (125703511): kazrin [K28344]
* PKP3 (125695219): plakophilin 3 [K28841]
